Porphyrin and chlorophyll metabolism in unclassified Pseudoflavonifractor (metagenomic species pangenome msp_0701)
Subsystem of Gut microbiome atlas model msp_0701, a genome-scale metabolic model of unclassified Pseudoflavonifractor (metagenomic species pangenome msp_0701). It holds 18 reactions.
The model file names no subsystems; reactions are grouped by the subsystem or pathway that their identifiers have in BiGG, VMH, KEGG or MetaCyc, so a group may be only a fragment of its pathway.

1. 5-Aminolevulinate hydro-lyase(adding 5-aminolevulinate and (rxn00029), EC 4.2.1.24
   2 5-Aminolevulinate => 2 H2O + H+ + Porphobilinogen  (cytosol)

2. Porphobilinogen ammonia-lyase (polymerizing) (rxn00060), EC 2.5.1.61, 4.3.1.8
   H2O + 4 Porphobilinogen => 4 NH3 + Hydroxymethylbilane  (cytosol)

3. Hydroxymethylbilane hydro-lyase(cyclizing) (rxn02264), EC 4.2.1.75
   Hydroxymethylbilane <=> H2O + UroporphyrinogenIII  (cytosol)

4. (S)-4-Amino-5-oxopentanoate 4,5-aminomutase (rxn01629), EC 5.4.3.8
   5-Aminolevulinate <=> L-Glutamate1-semialdehyde  (cytosol)

5. L-glutamate-semialdehyde: NADP+ (rxn06591), EC 1.2.1.70
   NADPH + H+ + L-Glutamyl-tRNA-Glu <=> NADP + L-Glutamate1-semialdehyde + tRNA-Glu  (cytosol)

6. L-Glutamate:tRNA(Glu) ligase (AMP-forming) (rxn06937), EC 6.1.1.17, 6.1.1.24
   ATP + L-Glutamate + H+ + tRNA-Glu => PPi + AMP + L-Glutamyl-tRNA-Glu  (cytosol)

7. Coproporphyrinogen:oxygen oxidoreductase(decarboxylating) (rxn02303), EC 1.3.3.3
   O2 + 2 H+ + CoproporphyrinogenIII => 2 H2O + 2 CO2 + ProtoporphyrinogenIX  (cytosol)

8. coproporphyrinogen-III:S-adenosyl-L-methionine (rxn04704), EC 1.3.99.22
   2 S-Adenosyl-L-methionine + CoproporphyrinogenIII <=> 2 CO2 + 2 L-Methionine + ProtoporphyrinogenIX + 2 5'-Deoxyadenosine  (cytosol)

9. Chlorophyllide-a:NADP+ 7,8-oxidoreductase (rxn02716), EC 1.3.1.33
   NADP + Chlorophyllide <=> NADPH + 2 H+ + Protochlorophyllide  (cytosol)

10. Nicotinate-nucleotide:dimethylbenzimidazole (rxn02897), EC 2.4.2.21
   Nicotinate ribonucleotide + Dimethylbenzimidazole <=> H+ + Niacin + alpha-Ribazole 5'-phosphate  (cytosol)

11. alpha-ribazole 5-phosphate phosphatase (rxn03150), EC 3.1.3.73
   H2O + alpha-Ribazole 5'-phosphate => Phosphate + H+ + alpha-Ribazole  (cytosol)

12. Adenosyl cobinamide kinase (rxn03536), EC 2.7.1.156
   ADP + H+ + Adenosyl cobinamide phosphate => ATP + Adenosyl cobinamide  (cytosol)

13. ATP:cobinamide Cobeta-adenosyltransferase (rxn05029), EC 2.5.1.17
   Triphosphate + Adenosyl cobinamide => ATP + Cobinamide  (cytosol)

14. Adenosyl cobinamide phosphate guanyltransferase (rxn03537), EC 2.7.7.62
   GTP + H+ + Adenosyl cobinamide phosphate <=> PPi + Adenosylcobinamide-GDP  (cytosol)

15. chlorophyllide-a:NADP+ 7,8-oxidoreductase (rxn04162), EC 1.3.1.33
   NADP + Divinyl chlorophyllide a <=> NADPH + 2 H+ + Divinylprotochlorophyllide  (cytosol)

16. rxn04413, EC 2.7.1.156
   GDP + H+ + Adenosyl cobinamide phosphate => GTP + Adenosyl cobinamide  (cytosol)

17. cob(I)alamin adenosyltransferase (rxn08194), EC 2.5.1.17
   ATP + Cbl <=> Calomide + Triphosphate  (cytosol)

18. ATP:cob(I)yrinic acid-a,c-diamide Cobeta-adenosyltransferase (rxn03535), EC 2.5.1.17
   Triphosphate + Adenosyl cobyrinate diamide => ATP + Cob(I)yrinate diamide  (cytosol)